Riboflavin biosynthesis in Lacicoccus qingdaonensis

Class: Cofactor biosynthesis. Proteins placed by automatic annotation (unreviewed entries).

Sub-pathway: 2-hydroxy-3-oxobutyl phosphate from D-ribulose 5-phosphate
Step 1 of 1: 3,4-dihydroxy-2-butanone-4-phosphate synthase (EC 4.1.99.12); GTP cyclohydrolase II (EC 3.5.4.25). Genes: ribBA (SAMN05216216_106116, A0A1G9DRN8)
  D-ribulose 5-phosphate = (2S)-2-hydroxy-3-oxobutyl phosphate + formate + H(+) [RHEA:18457]
  GTP + 4 H2O = 2,5-diamino-6-hydroxy-4-(5-phosphoribosylamino)-pyrimidine + formate + 2 phosphate + 3 H(+) [RHEA:23704]

Sub-pathway: 5-amino-6-(D-ribitylamino)uracil from GTP
Step 2 of 4: diaminohydroxyphosphoribosylaminopyrimidine deaminase (EC 3.5.4.26); 5-amino-6-(5-phosphoribosylamino)uracil reductase (EC 1.1.1.193). Genes: SAMN05216216_106113 (A0A1G9DRD1)
  2,5-diamino-6-hydroxy-4-(5-phosphoribosylamino)-pyrimidine + H2O + H(+) = 5-amino-6-(5-phospho-D-ribosylamino)uracil + NH4(+) [RHEA:21868]
  5-amino-6-(5-phospho-D-ribitylamino)uracil + NADP(+) = 5-amino-6-(5-phospho-D-ribosylamino)uracil + NADPH + H(+) [RHEA:17845]

Sub-pathway: riboflavin from 2-hydroxy-3-oxobutyl phosphate and 5-amino-6-(D-ribitylamino)uracil
Step 1 of 2: 6,7-dimethyl-8-ribityllumazine synthase (EC 2.5.1.78). Genes: ribH (SAMN05216216_106117, A0A1G9DRW4)
  (2S)-2-hydroxy-3-oxobutyl phosphate + 5-amino-6-(D-ribitylamino)uracil = 6,7-dimethyl-8-(1-D-ribityl)lumazine + phosphate + 2 H2O + H(+) [RHEA:26152]
